Pathway: Starch and sucrose metabolism - Ruficoccus sp. ZRK36
KEGG pathway rufi00500
Organism: Ruficoccus sp. ZRK36 (Prokaryotes > Bacteria > Verrucomicrobiota > Ruficoccus)
The steps and any description are KEGG's general ones. This genome's genes are matched to them by orthology.
Only part of this genome's gene assignments is listed here.
Class: Metabolism > Carbohydrate metabolism

Reactions:
  ADP-glucose => Amylose. ADP-glucose + Amylose <=> ADP + Amylose (R02421, EC 2.4.1.21). Catalysed by starch synthase: glgA (K0V07_00740).
  Amylose <=> Starch (R02110, EC 2.4.1.18). Catalysed by 1,4-alpha-glucan branching enzyme: glgB (K0V07_06970).
  Starch => D-Glucose 1-phosphate. Starch + Orthophosphate <=> Amylose + D-Glucose 1-phosphate (R02111, EC 2.4.1.1). Catalysed by 4-alpha-glucanotransferase: malQ (K0V07_12815); pullulanase: K0V07_00300.
  D-Glucose 6-phosphate <=> D-Fructose 6-phosphate (R00771, EC 5.3.1.9). Catalysed by glucose-6-phosphate isomerase: K0V07_06110.
  Cellobiose => D-Glucose. Cellobiose + H2O <=> 2 D-Glucose (R00306, EC 3.2.1.21). Catalysed by beta-glucosidase: K0V07_05210; beta-glucosidase: K0V07_00435.
  Cellodextrin => Cellobiose + D-Glucose. Cellodextrin + (n-2) H2O <=> (n-2) D-Glucose + Cellobiose (R02887, EC 3.2.1.21). Catalysed by beta-glucosidase: K0V07_05210; beta-glucosidase: K0V07_00435.
  Maltose => D-Glucose + Amylose. Amylose + n D-Glucose <=> n Maltose (R05196, EC 2.4.1.25). Catalysed by 4-alpha-glucanotransferase: malQ.
  beta-D-Glucoside => D-Glucose. beta-D-Glucoside + H2O <=> D-Glucose + ROH (R03527, EC 3.2.1.21). Catalysed by beta-glucosidase: K0V07_05210; beta-glucosidase: K0V07_00435.

Modules complete in this genome:
  Glycogen degradation, glycogen => glucose-6P (M00855)
  Glycogen biosynthesis, glucose-1P => glycogen/starch (M00854)
